GPHB5
Organism: Ovis aries

Receptors in cell-cell communication lists:
TSHR (Thyrotropin receptor): listed by ConnectomeDB2025; inferred from the human pair; PMID 16210345